(R)-mevalonate degradation in Tenacibaculum soleae

Class: Metabolic intermediate metabolism. Proteins placed by automatic annotation (unreviewed entries).

Sub-pathway: (S)-3-hydroxy-3-methylglutaryl-CoA from (R)-mevalonate
Step 1 of 1: hydroxymethylglutaryl-CoA reductase (EC 1.1.1.88). Genes: BA195_00205 (A0A1B9Y040)
  (R)-mevalonate + 2 NAD(+) + CoA = (3S)-3-hydroxy-3-methylglutaryl-CoA + 2 NADH + 2 H(+) [RHEA:14833]
